Organism: Oceanobacillus arenosus. Proteins placed by automatic annotation (unreviewed entries).

Sub-pathway: S-adenosyl-L-methionine from L-methionine
Step 1 of 1: methionine adenosyltransferase (EC 2.5.1.6). Genes: metK (CWR48_10550, A0A3D8PUC4), metK (CWR48_06340, A0A3D8PW94)
  L-methionine + ATP + H2O = S-adenosyl-L-methionine + phosphate + diphosphate [RHEA:21080]

Pathway: S-adenosyl-L-methionine biosynthesis (amino-acid biosynthesis) in Oceanobacillus arenosus.
